Spermidine biosynthesis

Organism: Theobroma cacao
Source: Plant Reactome R-TCA-1119343; GO: spermidine biosynthetic process (GO:0008295)

Inferred computationally, by protein orthology, from the curated rice pathway; names of forms and residue numbers follow that pathway's proteins.

Part of: Amine and polyamine biosynthesis

Steps in order:

1. Adenosylmethionine decarboxylase
Inputs: AdoMet
Outputs: CO2 + dc-AdoMet
Compartment: cytosol
Catalyst: TCM_038451, adenosylmethionine decarboxylase activity (EC 4.1.1.50)
Where:
  AdoMet = S-adenosyl-L-methionine zwitterion
  dc-AdoMet = S-adenosylmethioninaminium
Next: step 2
Leads on, in another pathway, to: Spermine synthase (in Spermine biosynthesis)

2. Spermidine synthase
Inputs: Putrescine + dc-AdoMet
Outputs: MTAD + SPM
Compartment: cytosol
Catalyst: spermidine synthase, spermidine synthase activity (EC 2.5.1.16)
Where:
  Putrescine = 1,4-butanediammonium
  MTAD = 5'-S-methyl-5'-thioadenosine
  SPM = spermidine(3+)
  spermidine synthase = any of TCM_015367, Homologues of spermidine synthase (LOC_OS07G22600.1)
  Homologues of spermidine synthase (LOC_OS07G22600.1) = any of TCM_012031, TCM_012029
Follows, from another pathway: N-carbamoylputrescine amidase (in Putrescine biosynthesis II)

Genes (4): TCM_012029, TCM_012031, TCM_015367, TCM_038451